Pathway: Alanine, aspartate and glutamate metabolism - Pampinifervens diazotrophicum
KEGG pathway pdiz00250
Organism: Pampinifervens diazotrophicum (Prokaryotes > Bacteria > Aquificota > Pampinifervens)
Projected from a reference pathway through KEGG orthologs, so not all of it need apply to this organism.
Only part of this genome's gene assignments is listed here.
Class: Metabolism > Amino acid metabolism

Reactions:
- L-Glutamate <=> Ammonia + 2-Oxoglutarate. L-Glutamate + NADP+ + H2O <=> 2-Oxoglutarate + Ammonia + NADPH + H+ (R00248, EC 1.4.1.13). Catalysed by glutamate synthase (NADPH) large chain: gltB (IAE16_04215); glutamate synthase (NADPH) small chain: gltA (IAE16_08055).
- L-Glutamine + 2-Oxoglutarate => L-Glutamate. 2 L-Glutamate + NADP+ <=> L-Glutamine + 2-Oxoglutarate + NADPH + H+ (R00114, EC 1.4.1.13). Catalysed by glutamate synthase (NADPH) large chain: gltB; glutamate synthase (NADPH) small chain: gltA.
- L-Glutamate => L-Glutamine. ATP + L-Glutamate + Ammonia <=> ADP + Orthophosphate + L-Glutamine (R00253, EC 6.3.1.2). Catalysed by glutamine synthetase: glnA (IAE16_07610).
- L-Glutamine => Ammonia + L-Glutamate. L-Glutamine + H2O <=> L-Glutamate + Ammonia (R00256, EC 3.5.1.2, 6.3.5.5). Catalysed by carbamoyl-phosphate synthase large subunit: carB (IAE16_04980), carB (IAE16_07970); carbamoyl-phosphate synthase small subunit: carA (IAE16_02075); phosphoribosylformylglycinamidine synthase subunit PurQ / glutaminase: purQ (IAE16_09015).
- L-Glutamine => Carbamoyl phosphate. 2 ATP + L-Glutamine + HCO3- + H2O <=> 2 ADP + Orthophosphate + L-Glutamate + Carbamoyl phosphate (R00575, EC 6.3.5.5). Catalysed by carbamoyl-phosphate synthase large subunit: carB; carbamoyl-phosphate synthase small subunit: carA.
- L-Glutamine => D-Glucosamine 6-phosphate. L-Glutamine + D-Fructose 6-phosphate <=> L-Glutamate + D-Glucosamine 6-phosphate (R00768, EC 2.6.1.16). Catalysed by glutamine---fructose-6-phosphate transaminase (isomerizing): glmS (IAE16_02865).
- L-Glutamine => 5-Phosphoribosylamine. 5-Phosphoribosylamine + Diphosphate + L-Glutamate <=> L-Glutamine + 5-Phospho-alpha-D-ribose 1-diphosphate + H2O (R01072, EC 2.4.2.14). Catalysed by amidophosphoribosyltransferase: purF (IAE16_06140).
- L-Aspartate <=> Oxaloacetate. L-Aspartate + 2-Oxoglutarate <=> Oxaloacetate + L-Glutamate (R00355, EC 2.6.1.1). Catalysed by aspartate aminotransferase: IAE16_07530.
- L-Aspartate <=> L-Asparagine. ATP + L-Aspartate + L-Glutamine + H2O <=> AMP + Diphosphate + L-Asparagine + L-Glutamate (R00578, EC 6.3.5.4). Catalysed by asparagine synthase (glutamine-hydrolysing): asnB (IAE16_07835).
- L-Aspartate => N6-(1,2-Dicarboxyethyl)-AMP. GTP + IMP + L-Aspartate <=> GDP + Orthophosphate + N6-(1,2-Dicarboxyethyl)-AMP (R01135, EC 6.3.4.4). Catalysed by adenylosuccinate synthase: IAE16_04615.
- N6-(1,2-Dicarboxyethyl)-AMP => Fumarate. N6-(1,2-Dicarboxyethyl)-AMP <=> Fumarate + AMP (R01083, EC 4.3.2.2). Catalysed by adenylosuccinate lyase: purB (IAE16_06445).
- N-(L-Arginino)succinate => Fumarate. N-(L-Arginino)succinate <=> Fumarate + L-Arginine (R01086, EC 4.3.2.1). Catalysed by argininosuccinate lyase: argH (IAE16_01130).
